Nr2e1
Organism: Mus musculus (translated from human by orthology)
Evidence: text mining, prediction, high-throughput screens or automatic expansion of pathway diagrams; not curated as such by hand
Identifier: Q64104
Protein name: Nuclear receptor subfamily 2 group E member 1

Text-mined or predicted regulation:
- Transcription factors without a cited paper, each regulates transcription of Nr2e1: Ctbp2, Suz12, Tcf12 [ENCODE-proximal]; Ctcf, E2f1, Stat1 [PAZAR, DoRothEA confidence D]; Pcgf2 [ReMap, DoRothEA confidence D]